Acetyl-CoA carboxylase complexes in Amborella trichopoda

Organism: Amborella trichopoda. PlantSEED functional roles with their genes and reactions; genes were assigned by protein similarity to curated Arabidopsis enzymes.

Acetyl-coenzyme A carboxyl transferase alpha chain (EC 6.4.1.2)
  genes: evm_27.model.AmTr_v1.0_scaffold00009.300, evm_27.model.AmTr_v1.0_scaffold00029.292
  ATP + Acetyl-CoA + H2CO3 <=> ADP + Phosphate + H+ + Malonyl-CoA
Acetyl-coenzyme A carboxyl transferase domain of homomeric ACCase (EC 6.4.1.2)
  genes: evm_27.model.AmTr_v1.0_scaffold00010.198
  ATP + Acetyl-CoA + H2CO3 <=> ADP + Phosphate + H+ + Malonyl-CoA
Biotin carboxyl carrier domain of homomeric Acetyl-CoA carboxylase
  genes: evm_27.model.AmTr_v1.0_scaffold00010.198
  ATP + Acetyl-CoA + H2CO3 <=> ADP + Phosphate + H+ + Malonyl-CoA
Biotin carboxyl carrier protein of acetyl-CoA carboxylase
  genes: evm_27.model.AmTr_v1.0_scaffold00163.26, evm_27.model.AmTr_v1.0_scaffold00110.29
  ATP + Acetyl-CoA + H2CO3 <=> ADP + Phosphate + H+ + Malonyl-CoA
Biotin carboxylase domain of homomeric ACCase (EC 6.3.4.14)
  genes: evm_27.model.AmTr_v1.0_scaffold00010.198
  ATP + Acetyl-CoA + H2CO3 <=> ADP + Phosphate + H+ + Malonyl-CoA
Biotin carboxylase of acetyl-CoA carboxylase (EC 6.3.4.14)
  genes: evm_27.model.AmTr_v1.0_scaffold00101.55, evm_27.model.AmTr_v1.0_scaffold00025.261
  ATP + Acetyl-CoA + H2CO3 <=> ADP + Phosphate + H+ + Malonyl-CoA

Class: Fatty acids

MetaCyc pathways covered: biotin-carboxyl carrier protein assembly